Amino acid metabolism > degradation > branched-chain amino acid > branched-chain alpha-keto acid dehydrogenase complex
Galdieria sulphuraria, MapMan bin assignment (Mercator4 X4, Ensembl Plants 39)

Identifier: 4.2.7.2
Parent bin: Amino acid metabolism > degradation > branched-chain amino acid
Child terms with annotated genes: Amino acid metabolism > degradation > branched-chain amino acid > branched-chain alpha-keto acid dehydrogenase complex > E1 2-oxoisovalerate dehydrogenase subcomplex (1); Amino acid metabolism > degradation > branched-chain amino acid > branched-chain alpha-keto acid dehydrogenase complex > E2 lipoamide acyltransferase component (1); Amino acid metabolism > degradation > branched-chain amino acid > branched-chain alpha-keto acid dehydrogenase complex > E3 dihydrolipoamide dehydrogenase component (1)

Amino acid metabolism > degradation > branched-chain amino acid > branched-chain alpha-keto acid dehydrogenase complex > E1 2-oxoisovalerate dehydrogenase subcomplex (1):
Gasu_28890

Amino acid metabolism > degradation > branched-chain amino acid > branched-chain alpha-keto acid dehydrogenase complex > E2 lipoamide acyltransferase component (1):
Gasu_28740

Amino acid metabolism > degradation > branched-chain amino acid > branched-chain alpha-keto acid dehydrogenase complex > E3 dihydrolipoamide dehydrogenase component (1):
Gasu_15110
